L-leucine biosynthesis in Megalodesulfovibrio gigas DSM 1382 = ATCC 19364

Class: Amino-acid biosynthesis. Proteins placed by automatic annotation (unreviewed entries).

Sub-pathway: L-leucine from 3-methyl-2-oxobutanoate
Step 1 of 4: 2-isopropylmalate synthase (EC 2.3.3.13). Genes: leuA (DGI_3263, T2GF89)
  3-methyl-2-oxobutanoate + acetyl-CoA + H2O = (2S)-2-isopropylmalate + CoA + H(+) [RHEA:21524]
Step 2 of 4: 3-isopropylmalate dehydratase (EC 4.2.1.33). Genes: leuD (DGI_3261, T2GFN8), leuC (DGI_3262, T2GG55)
  (2R,3S)-3-isopropylmalate = (2S)-2-isopropylmalate [RHEA:32287]
Step 3 of 4: 3-isopropylmalate dehydrogenase (EC 1.1.1.85). Genes: leuB (DGI_3260, T2GED3)
  (2R,3S)-3-isopropylmalate + NAD(+) = 4-methyl-2-oxopentanoate + CO2 + NADH [RHEA:32271]
Step 4 of 4: branched-chain-amino-acid transaminase (EC 2.6.1.42). Genes: ilvE (DGI_0204, T2G7H4)
  L-leucine + 2-oxoglutarate = 4-methyl-2-oxopentanoate + L-glutamate [RHEA:18321]
  L-isoleucine + 2-oxoglutarate = (S)-3-methyl-2-oxopentanoate + L-glutamate [RHEA:24801]
  L-valine + 2-oxoglutarate = 3-methyl-2-oxobutanoate + L-glutamate [RHEA:24813]
